Pathway: Phenylalanine, tyrosine and tryptophan biosynthesis - Pomacea canaliculata (golden apple snail)
KEGG pathway pcan00400
Organism: Pomacea canaliculata (golden apple snail) (Eukaryotes > Animals > other Protostomes > Mollusks)
Projected from a reference pathway through KEGG orthologs, so not all of it need apply to this organism.
Class: Metabolism > Amino acid metabolism

[Reactions]
Phenylpyruvate <=> L-Phenylalanine. L-Phenylalanine + 2-Oxoglutarate <=> Phenylpyruvate + L-Glutamate (R00694, EC 2.6.1.1, 2.6.1.5). Catalysed by tyrosine aminotransferase: 112576542; aspartate aminotransferase, cytoplasmic: 112564342; aspartate aminotransferase, mitochondrial: 112577058.
3-(4-Hydroxyphenyl)pyruvate <=> L-Tyrosine. L-Tyrosine + 2-Oxoglutarate <=> 3-(4-Hydroxyphenyl)pyruvate + L-Glutamate (R00734, EC 2.6.1.1, 2.6.1.5). Catalysed by tyrosine aminotransferase: 112576542; aspartate aminotransferase, cytoplasmic: 112564342; aspartate aminotransferase, mitochondrial: 112577058.
L-Phenylalanine => L-Tyrosine. Tetrahydrobiopterin + L-Phenylalanine + Oxygen <=> Dihydrobiopterin + L-Tyrosine + H2O (R01795, EC 1.14.16.1). Catalysed by phenylalanine-4-hydroxylase: 112565793.
